Organism: Pseudomonas eucalypticola. Proteins placed by automatic annotation (unreviewed entries).

Member: enoyl-[acyl-carrier-protein] reductase (NADH) (EC 1.3.1.9). Genes: HWQ56_21055 (A0A7D5H200)
  a 2,3-saturated acyl-[ACP] + NAD(+) = a (2E)-enoyl-[ACP] + NADH + H(+) [RHEA:10240]
Member: enoyl-[acyl-carrier-protein] reductase (NADH) (EC 1.3.1.9); trans-2-enoyl-CoA reductase (NAD(+)) (EC 1.3.1.44). Genes: fabV (HWQ56_14910, A0A7D5HGY5)
  a 2,3-saturated acyl-[ACP] + NAD(+) = a (2E)-enoyl-[ACP] + NADH + H(+) [RHEA:10240]
  a 2,3-saturated acyl-CoA + NAD(+) = a (2E)-enoyl-CoA + NADH + H(+) [RHEA:18177]
Member: 3-hydroxyacyl-[acyl-carrier-protein] dehydratase (EC 4.2.1.59); trans-2-decenoyl-[acyl-carrier-protein] isomerase (EC 5.3.3.14). Genes: fabA (HWQ56_08770, A0A7D5HCC5)
  a (3R)-hydroxyacyl-[ACP] = a (2E)-enoyl-[ACP] + H2O [RHEA:13097]
  (3R)-hydroxydecanoyl-[ACP] = (2E)-decenoyl-[ACP] + H2O [RHEA:41860]
  (2E)-decenoyl-[ACP] = (3Z)-decenoyl-[ACP] [RHEA:23568]
Member: 3-oxoacyl-[acyl-carrier-protein] reductase (EC 1.1.1.100). Genes: fabG (HWQ56_20670, A0A7D5H7K3)
  a (3R)-hydroxyacyl-[ACP] + NADP(+) = a 3-oxoacyl-[ACP] + NADPH + H(+) [RHEA:17397]
Member: beta-ketoacyl-[acyl-carrier-protein] synthase I (EC 2.3.1.41). Genes: fabB (HWQ56_08765, A0A7D5H4K6)
  a fatty acyl-[ACP] + malonyl-[ACP] + H(+) = a 3-oxoacyl-[ACP] + holo-[ACP] + CO2 [RHEA:22836]
  (3Z)-decenoyl-[ACP] + malonyl-[ACP] + H(+) = 3-oxo-(5Z)-dodecenoyl-[ACP] + holo-[ACP] + CO2 [RHEA:54940]
Member: beta-ketoacyl-[acyl-carrier-protein] synthase I (EC 2.3.1.41); beta-ketoacyl-[acyl-carrier-protein] synthase II (EC 2.3.1.179). Genes: fabF (HWQ56_20660, A0A7D5DBF2), fabF (HWQ56_21270, A0A7D5HQJ6)
  a fatty acyl-[ACP] + malonyl-[ACP] + H(+) = a 3-oxoacyl-[ACP] + holo-[ACP] + CO2 [RHEA:22836]
  (9Z)-hexadecenoyl-[ACP] + malonyl-[ACP] + H(+) = 3-oxo-(11Z)-octadecenoyl-[ACP] + holo-[ACP] + CO2 [RHEA:55040]
Other members. Genes: HWQ56_03195 (A0A7D5D5T5), HWQ56_17100 (A0A7D5D7N4), HWQ56_20890 (A0A7D5DBG8), acpP (HWQ56_20665, A0A7D5H5G4)

Pathway: fatty acid biosynthesis (lipid metabolism) in Pseudomonas eucalypticola.
